Organism: Cardamine hirsuta
Source: MapMan bin assignment (PLAZA 5.0)

Genes assigned to this bin (2):
- CARHR190260
- CARHR204770

MapMan bin: Multi-process regulation > circadian clock system > morning element regulation > repression factor (CHE)
Identifier: 27.1.5.3
Parent bin: Multi-process regulation > circadian clock system > morning element regulation
